Calvin cycle in Gemmobacter caeni

Class: Carbohydrate biosynthesis. Proteins placed by automatic annotation (unreviewed entries).

Member: fructose-bisphosphate aldolase (EC 4.1.2.13). Genes: C8N34_11250 (A0A2T6AUQ9)
  beta-D-fructose 1,6-bisphosphate = D-glyceraldehyde 3-phosphate + dihydroxyacetone phosphate [RHEA:14729]
